L-methionine biosynthesis via de novo pathway in Ciona savignyi

Class: Amino-acid biosynthesis. Proteins placed by automatic annotation (unreviewed entries).

Sub-pathway: L-methionine from L-homocysteine (MetH route)
Step 1 of 1: methionine synthase (EC 2.1.1.13). Genes: ENSCSAVG00000007792.1 (H2Z6R3)
  (6S)-5-methyl-5,6,7,8-tetrahydrofolate + L-homocysteine = (6S)-5,6,7,8-tetrahydrofolate + L-methionine [RHEA:11172]

Not placed at a step:
Other members. Genes: ENSCSAVG00000002026.1 (H2YDK6), ENSCSAVG00000002210.1 (H2YEI3), ENSCSAVG00000009672.1 (H2ZFT2), ENSCSAVG00000010494.1 (H2ZJR6), ENSCSAVG00000011671.1 (H2ZQK5)
